A KEGG organism pathway
Organism: Arachidicoccus soli (Prokaryotes > Bacteria > Bacteroidota > Arachidicoccus)
Genes are placed on KEGG's reference pathway by orthology. The organism may not use every step.

Reaction sequence 1:
1. UDP-glucose <=> UDP-alpha-D-galactose (R00291, EC 5.1.3.2). Catalysed by UDP-glucose 4-epimerase: galE (D6B99_04205).
2. UDP-alpha-D-galactose <=> UDP-alpha-D-galactofuranose (R00505, EC 5.4.99.9). Catalysed by UDP-galactopyranose mutase: glf (D6B99_16330).

Reaction sequence 2 (genes listed for only part of it):
1. D-Galactose <=> alpha-D-Galactose (R10619, EC 5.1.3.3). Catalysed by aldose 1-epimerase: D6B99_09280, D6B99_05420, D6B99_08395, D6B99_17250.
2. alpha-D-Galactose => alpha-D-Galactose 1-phosphate. ATP + alpha-D-Galactose <=> ADP + alpha-D-Galactose 1-phosphate (R01092, EC 2.7.1.6). Catalysed by galactokinase: D6B99_03585.
3. alpha-D-Galactose 1-phosphate + UDP-glucose <=> UDP-alpha-D-galactose + D-Glucose 1-phosphate. Reaction R00955. No gene is listed for this step.
4. UDP-alpha-D-galactose <=> UDP-glucose. Reaction R00291 (galE), as in step 1 of reaction sequence 1.

Further reactions:
- D-Tagatose 6-phosphate <=> D-Tagatose 1,6-bisphosphate. D-Tagatose 6-phosphate + ATP <=> D-Tagatose 1,6-bisphosphate + ADP (R03236, EC 2.7.1.11). Catalysed by 6-phosphofructokinase 1: pfkA (D6B99_03670).
- D-Tagatose 6-phosphate <=> D-Tagatose 1,6-bisphosphate. CTP + D-Tagatose 6-phosphate <=> CDP + D-Tagatose 1,6-bisphosphate (R03237, EC 2.7.1.11). Catalysed by 6-phosphofructokinase 1: pfkA.
- D-Tagatose 6-phosphate <=> D-Tagatose 1,6-bisphosphate. UTP + D-Tagatose 6-phosphate <=> UDP + D-Tagatose 1,6-bisphosphate (R03238, EC 2.7.1.11). Catalysed by 6-phosphofructokinase 1: pfkA.
- D-Tagatose 6-phosphate <=> D-Tagatose 1,6-bisphosphate. ITP + D-Tagatose 6-phosphate <=> IDP + D-Tagatose 1,6-bisphosphate (R03239, EC 2.7.1.11). Catalysed by 6-phosphofructokinase 1: pfkA.
- Lactose => alpha-D-Glucose + D-Galactose. Lactose + H2O <=> alpha-D-Glucose + D-Galactose (R01678, EC 3.2.1.23). Catalysed by beta-galactosidase: D6B99_07800, D6B99_12185, D6B99_02145, D6B99_06525, D6B99_15755, D6B99_08545, D6B99_08690, D6B99_03070, D6B99_12930, D6B99_08670, D6B99_11935, D6B99_12200.
- alpha-D-Glucose <=> alpha-D-Glucose 6-phosphate. ATP + alpha-D-Glucose <=> ADP + alpha-D-Glucose 6-phosphate (R01786, EC 2.7.1.2). Catalysed by glucokinase: D6B99_01620.
- Galactan => D-Galactose. Galactan + H2O <=> D-Galactose + Galactan (R01105, EC 3.2.1.23). Catalysed by beta-galactosidase: D6B99_07800, D6B99_12185, D6B99_02145, D6B99_06525, D6B99_15755, D6B99_08545, D6B99_08690, D6B99_03070, D6B99_12930, D6B99_08670, D6B99_11935, D6B99_12200; beta-galactosidase: D6B99_11945, D6B99_00135.
- alpha-D-Galactosyl-(1->3)-1D-myo-inositol <=> D-Galactose + myo-Inositol. alpha-D-Galactosyl-(1->3)-1D-myo-inositol + H2O <=> myo-Inositol + D-Galactose (R01194, EC 3.2.1.22). Catalysed by alpha-galactosidase: D6B99_09165, D6B99_05380, D6B99_07650, D6B99_01220, D6B99_11940.
- Raffinose => Sucrose. Raffinose + H2O <=> D-Galactose + Sucrose (R01103, EC 3.2.1.22). Catalysed by alpha-galactosidase: D6B99_09165, D6B99_05380, D6B99_07650, D6B99_01220, D6B99_11940.
- Sucrose => D-Glucose + D-Fructose. Sucrose + H2O <=> D-Fructose + D-Glucose (R00801, EC 3.2.1.20). Catalysed by alpha-glucosidase: D6B99_12270, D6B99_15160, D6B99_16140, D6B99_10615, D6B99_07760.
- Melibiose => D-Galactose + D-Glucose. Melibiose + H2O <=> D-Galactose + D-Glucose (R01101, EC 3.2.1.22). Catalysed by alpha-galactosidase: D6B99_09165, D6B99_05380, D6B99_07650, D6B99_01220, D6B99_11940.
- Stachyose => D-Galactose + Raffinose. Stachyose + H2O <=> Raffinose + D-Galactose (R03634, EC 3.2.1.22). Catalysed by alpha-galactosidase: D6B99_09165, D6B99_05380, D6B99_07650, D6B99_01220, D6B99_11940.
- D-Gal alpha 1->6D-Gal alpha 1->6D-Glucose => Melibiose + D-Galactose. D-Gal alpha 1->6D-Gal alpha 1->6D-Glucose + H2O <=> D-Galactose + Melibiose (R05549, EC 3.2.1.22). Catalysed by alpha-galactosidase: D6B99_09165, D6B99_05380, D6B99_07650, D6B99_01220, D6B99_11940.
- 3-beta-D-Galactosyl-sn-glycerol <=> Glycerol + D-Galactose. 3-beta-D-Galactosyl-sn-glycerol + H2O <=> D-Galactose + Glycerol (R01104, EC 3.2.1.22). Catalysed by alpha-galactosidase: D6B99_09165, D6B99_05380, D6B99_07650, D6B99_01220, D6B99_11940.
- Epimelibiose <=> D-Mannose + D-Galactose. Epimelibiose + H2O <=> D-Mannose + D-Galactose (R01329, EC 3.2.1.22). Catalysed by alpha-galactosidase: D6B99_09165, D6B99_05380, D6B99_07650, D6B99_01220, D6B99_11940.
- Melibiitol <=> D-Sorbitol + D-Galactose. Melibiitol + H2O <=> D-Sorbitol + D-Galactose (R02926, EC 3.2.1.22). Catalysed by alpha-galactosidase: D6B99_09165, D6B99_05380, D6B99_07650, D6B99_01220, D6B99_11940.

The pathway described above: Galactose metabolism - Arachidicoccus soli
KEGG pathway ark00052
Class: Metabolism > Carbohydrate metabolism

Modules complete in this genome:
- UDP-Galf biosynthesis, UDP-Glc => UDP-Galf (M01004)
